Glutamine biosynthesis I

Organism: Phyllostachys edulis
Source: Plant Reactome R-PED-1119293; GO: L-glutamine biosynthetic process (GO:1901704)

Inferred computationally, by protein orthology, from the curated rice pathway; names of forms and residue numbers follow that pathway's proteins.

Part of: Amino acid biosynthesis

Steps (the source gives no order):

1. Formation of L-Gln from L-Glu in cytosol
Inputs: NH3 + ATP + L-Glu
Outputs: ADP + L-Gln + Pi
Location: cytosol
Enzyme or catalyst: Homologues of glutamate-ammonia ligase, glutamine synthetase activity (EC 6.3.1.2)
Where:
  L-Glu = L-glutamate(1-)
  L-Gln = L-glutamine zwitterion
  Homologues of glutamate-ammonia ligase = any of PH01004004G0070, PH01000092G0290, PH01000101G1640
Leads on, in another pathway, to: L-glutamine+2-oxaloglutarate+ 2 reduced ferredoxins->2 L-glutamate+2 oxidized ferredoxins (in Glutamate biosynthesis V); glutamate synthesis (NADH dependent) plastidic (in Glutamate biosynthesis IV)

2. Formation of L-Gln from L-Glu in plastid
Inputs: ATP + L-Glu + NH3
Outputs: ADP + L-Gln + Pi
Location: plastid stroma
Enzyme or catalyst: PH01001359G0510, glutamine synthetase activity (EC 6.3.1.2)
Leads on, in another pathway, to: Conversion of L-Gln to L-Glu catalyzed by NADH-GOGAT (in Ammonia assimilation cycle); Conversion of L-Gln to L-Glu catalyzed by Fd-GOGAT (in Ammonia assimilation cycle)

Members (4): PH01000092G0290, PH01000101G1640, PH01001359G0510, PH01004004G0070